Pathway: Glycolysis / Gluconeogenesis - Thalassospira indica
KEGG pathway tii00010
Organism: Thalassospira indica (Prokaryotes > Bacteria > Alphaproteobacteria > Thalassospira)
Genes are placed on KEGG's reference pathway by orthology. The organism may not use every step.
Only part of this genome's gene assignments is listed here.
Class: Metabolism > Carbohydrate metabolism

Glycolysis (Embden-Meyerhof pathway), glucose => pyruvate (module M00001, complete in this genome)
Step 1: alpha-D-Glucose => alpha-D-Glucose 6-phosphate. ATP + alpha-D-Glucose <=> ADP + alpha-D-Glucose 6-phosphate (R01786, EC 2.7.1.2). Catalysed by glucokinase: glk (DY252_08735).
Step 2: alpha-D-Glucose 6-phosphate <=> D-Fructose 6-phosphate (R13199, EC 5.3.1.9). Catalysed by glucose-6-phosphate isomerase: DY252_13675.
Step 3: D-Fructose 6-phosphate => D-Fructose 1,6-bisphosphate. ATP + D-Fructose 6-phosphate <=> ADP + D-Fructose 1,6-bisphosphate (R00756, EC 2.7.1.11). Catalysed by ATP-dependent phosphofructokinase / diphosphate-dependent phosphofructokinase: DY252_07415.
Step 4: D-Fructose 1,6-bisphosphate <=> Glycerone phosphate + D-Glyceraldehyde 3-phosphate (R01068, EC 4.1.2.13). Catalysed by fructose-bisphosphate aldolase, class II: DY252_12250.
Step 5: Glycerone phosphate <=> D-Glyceraldehyde 3-phosphate. D-Glyceraldehyde 3-phosphate <=> Glycerone phosphate (R01015, EC 5.3.1.1). Catalysed by triosephosphate isomerase (TIM): DY252_13225.
Step 6: D-Glyceraldehyde 3-phosphate <=> 3-Phospho-D-glyceroyl phosphate. D-Glyceraldehyde 3-phosphate + Orthophosphate + NAD+ <=> 3-Phospho-D-glyceroyl phosphate + NADH + H+ (R01061, EC 1.2.1.12). Catalysed by glyceraldehyde 3-phosphate dehydrogenase (phosphorylating): gap (DY252_10015).
Step 7: 3-Phospho-D-glyceroyl phosphate <=> 3-Phospho-D-glycerate. ATP + 3-Phospho-D-glycerate <=> ADP + 3-Phospho-D-glyceroyl phosphate (R01512, EC 2.7.2.3). Catalysed by phosphoglycerate kinase: pgk (DY252_19860).
Step 8: 3-Phospho-D-glycerate <=> 2-Phospho-D-glycerate. 2-Phospho-D-glycerate <=> 3-Phospho-D-glycerate (R01518, EC 5.4.2.12). Catalysed by 2,3-bisphosphoglycerate-independent phosphoglycerate mutase: DY252_19810.
Step 9: 2-Phospho-D-glycerate <=> Phosphoenolpyruvate. 2-Phospho-D-glycerate <=> Phosphoenolpyruvate + H2O (R00658, EC 4.2.1.11). Catalysed by enolase 1/2/3: DY252_13205.
Step 10: Phosphoenolpyruvate => Pyruvate. ATP + Pyruvate <=> ADP + Phosphoenolpyruvate (R00200, EC 2.7.1.40). Catalysed by pyruvate kinase: pyk (DY252_10720).

Gluconeogenesis, oxaloacetate => fructose-6P (module M00003, complete in this genome)
Step 1: Oxaloacetate => Phosphoenolpyruvate. ATP + Oxaloacetate <=> ADP + Phosphoenolpyruvate + CO2 (R00341, EC 4.1.1.49). Catalysed by phosphoenolpyruvate carboxykinase (ATP): DY252_21670.
Step 2: Phosphoenolpyruvate <=> 2-Phospho-D-glycerate. Reaction R00658 (DY252_13205), as in step 9 of module M00001.
Step 3: 2-Phospho-D-glycerate <=> 3-Phospho-D-glycerate. Reaction R01518 (DY252_19810), as in step 8 of module M00001.
Step 4: 3-Phospho-D-glycerate <=> 3-Phospho-D-glyceroyl phosphate. Reaction R01512 (pgk), as in step 7 of module M00001.
Step 5: 3-Phospho-D-glyceroyl phosphate <=> D-Glyceraldehyde 3-phosphate. Reaction R01061 (gap), as in step 6 of module M00001.
Step 6: D-Glyceraldehyde 3-phosphate <=> Glycerone phosphate. Reaction R01015 (DY252_13225), as in step 5 of module M00001.
Step 7: Glycerone phosphate + D-Glyceraldehyde 3-phosphate <=> D-Fructose 1,6-bisphosphate. Reaction R01068 (DY252_12250), as in step 4 of module M00001.
Step 8: D-Fructose 1,6-bisphosphate => D-Fructose 6-phosphate. D-Fructose 1,6-bisphosphate + H2O <=> D-Fructose 6-phosphate + Orthophosphate (R00762, EC 3.1.3.11). Catalysed by fructose-1,6-bisphosphatase II / sedoheptulose-1,7-bisphosphatase: glpX (DY252_10910).

Pyruvate oxidation, pyruvate => acetyl-CoA (module M00307, complete in this genome)
Step 1: Pyruvate + Thiamin diphosphate => 2-(alpha-Hydroxyethyl)thiamine diphosphate. Pyruvate + Thiamin diphosphate <=> 2-(alpha-Hydroxyethyl)thiamine diphosphate + CO2 (R00014, EC 1.2.4.1). Catalysed by pyruvate dehydrogenase E1 component subunit alpha: pdhA (DY252_13195); pyruvate dehydrogenase E1 component subunit beta: DY252_13190; pyruvate dehydrogenase E1 component: DY252_03355.
Step 2: 2-(alpha-Hydroxyethyl)thiamine diphosphate + Enzyme N6-(lipoyl)lysine <=> [Dihydrolipoyllysine-residue acetyltransferase] S-acetyldihydrolipoyllysine + Thiamin diphosphate (R03270, EC 1.2.4.1). Catalysed by pyruvate dehydrogenase E1 component subunit alpha: pdhA; pyruvate dehydrogenase E1 component subunit beta: DY252_13190; pyruvate dehydrogenase E1 component: DY252_03355.
Step 3: [Dihydrolipoyllysine-residue acetyltransferase] S-acetyldihydrolipoyllysine <=> Acetyl-CoA + Enzyme N6-(dihydrolipoyl)lysine. Acetyl-CoA + Enzyme N6-(dihydrolipoyl)lysine <=> CoA + [Dihydrolipoyllysine-residue acetyltransferase] S-acetyldihydrolipoyllysine (R02569, EC 2.3.1.12). Catalysed by pyruvate dehydrogenase E2 component (dihydrolipoyllysine-residue acetyltransferase): DY252_13185.
Alternative to steps 1-3: Pyruvate => Acetyl-CoA. Pyruvate + CoA + NAD+ <=> Acetyl-CoA + CO2 + NADH + H+ (R00209, EC 1.2.1.104). Catalysed by pyruvate dehydrogenase E1 component subunit alpha: pdhA; pyruvate dehydrogenase E1 component subunit beta: DY252_13190; pyruvate dehydrogenase E1 component: DY252_03355; dihydrolipoyl dehydrogenase: lpdA (DY252_13180), DY252_20355; pyruvate dehydrogenase E2 component (dihydrolipoyllysine-residue acetyltransferase): DY252_13185.
Step 4: Enzyme N6-(dihydrolipoyl)lysine <=> Enzyme N6-(lipoyl)lysine. Enzyme N6-(dihydrolipoyl)lysine + NAD+ <=> Enzyme N6-(lipoyl)lysine + NADH + H+ (R07618, EC 1.8.1.4). Catalysed by dihydrolipoyl dehydrogenase: lpdA, DY252_20355.

Further reactions
alpha-D-Glucose <=> beta-D-Glucose (R01602, EC 5.1.3.3). Catalysed by aldose 1-epimerase: DY252_14205, DY252_16340.
beta-D-Glucose => beta-D-Glucose 6-phosphate. ATP + beta-D-Glucose <=> ADP + beta-D-Glucose 6-phosphate (R01600, EC 2.7.1.2). Catalysed by glucokinase: glk.
alpha-D-Glucose 6-phosphate <=> beta-D-Glucose 6-phosphate (R02739, EC 5.3.1.9). Catalysed by glucose-6-phosphate isomerase: DY252_13675.
alpha-D-Glucose 6-phosphate <=> beta-D-Fructose 6-phosphate (R02740, EC 5.3.1.9). Catalysed by glucose-6-phosphate isomerase: DY252_13675.
D-Fructose 6-phosphate <=> D-Fructose 1,6-bisphosphate. Diphosphate + D-Fructose 6-phosphate <=> Orthophosphate + D-Fructose 1,6-bisphosphate (R00764, EC 2.7.1.90). Catalysed by ATP-dependent phosphofructokinase / diphosphate-dependent phosphofructokinase: DY252_07415.
Pyruvate <=> Phosphoenolpyruvate. ATP + Pyruvate + Orthophosphate <=> AMP + Phosphoenolpyruvate + Diphosphate (R00206, EC 2.7.9.1). Catalysed by pyruvate, orthophosphate dikinase: DY252_06815.
Acetate => Acetyl-CoA. ATP + Acetate + CoA <=> AMP + Diphosphate + Acetyl-CoA (R00235, EC 6.2.1.1). Catalysed by acetyl-CoA synthetase: DY252_02725, acs (DY252_21960).
Acetaldehyde <=> Acetate. Acetaldehyde + NAD+ + H2O <=> Acetate + NADH + H+ (R00710, EC 1.2.1.3). Catalysed by aldehyde dehydrogenase (NAD+): DY252_04420, DY252_12995, DY252_17310.
Acetaldehyde <=> Acetate. Acetaldehyde + NADP+ + H2O <=> Acetate + NADPH + H+ (R00711, EC 1.2.1.-). Catalysed by aldehyde dehydrogenase: DY252_15770.
(S)-Lactate <=> Pyruvate. (S)-Lactate + NAD+ <=> Pyruvate + NADH + H+ (R00703, EC 1.1.1.27). Catalysed by L-lactate dehydrogenase: DY252_20675.
Ethanol <=> Acetaldehyde. Ethanol + NAD+ <=> Acetaldehyde + NADH + H+ (R00754, EC 1.1.1.1). Catalysed by S-(hydroxymethyl)glutathione dehydrogenase / alcohol dehydrogenase: DY252_03320; alcohol dehydrogenase, propanol-preferring: DY252_05360, adhP (DY252_14825).

Modules complete in this genome
Glycolysis, core module involving three-carbon compounds (M00002)
Gluconeogenesis, oxaloacetate => fructose-6P (M00003)
Glycolysis (Embden-Meyerhof pathway), glucose => pyruvate (M00001)
Pyruvate oxidation, pyruvate => acetyl-CoA (M00307)
